Nitrate reduction (denitrification) in Flavobacterium aquicola

Class: Nitrogen metabolism. Proteins placed by automatic annotation (unreviewed entries).

Sub-pathway: dinitrogen from nitrate
Step 2 of 4: nitrite reductase (NO-forming) (EC 1.7.2.1). Genes: C8P67_106183 (A0A3E0EN56)
  nitric oxide + Fe(III)-[cytochrome c] + H2O = Fe(II)-[cytochrome c] + nitrite + 2 H(+) [RHEA:15233]
